Pyruvate fermentation in Bacillus methanolicus MGA3

Class: Fermentation. Proteins placed by automatic annotation (unreviewed entries).

Sub-pathway: formate from pyruvate
Step 1 of 1: formate C-acetyltransferase (EC 2.3.1.54). Genes: pflB (BMMGA3_08375, I3E8I9)
  formate + acetyl-CoA = pyruvate + CoA [RHEA:11844]
